Organism: Streptomyces argyrophylli. Proteins placed by automatic annotation (unreviewed entries).

Sub-pathway: 5-aminolevulinate from L-glutamyl-tRNA(Glu)
Step 1 of 2: glutamyl-tRNA reductase (EC 1.2.1.70). Genes: hemA (HKX69_14980, A0A6M4PP03)
  (S)-4-amino-5-oxopentanoate + tRNA(Glu) + NADP(+) = L-glutamyl-tRNA(Glu) + NADPH + H(+) [RHEA:12344]
Step 2 of 2: glutamate-1-semialdehyde 2,1-aminomutase (EC 5.4.3.8). Genes: hemL (HKX69_14735, A0A6M4PNW8)
  (S)-4-amino-5-oxopentanoate = 5-aminolevulinate [RHEA:14265]

Sub-pathway: coproporphyrinogen-III from 5-aminolevulinate
Step 1 of 4: porphobilinogen synthase (EC 4.2.1.24). Genes: hemB (HKX69_14960, A0A6M4PJH4)
  2 5-aminolevulinate = porphobilinogen + 2 H2O + H(+) [RHEA:24064]
Step 4 of 4: uroporphyrinogen decarboxylase (EC 4.1.1.37). Genes: hemE (HKX69_07595, A0A6M4PIE3)
  uroporphyrinogen III + 4 H(+) = coproporphyrinogen III + 4 CO2 [RHEA:19865]

Pathway: protoporphyrin-IX biosynthesis (porphyrin-containing compound metabolism) in Streptomyces argyrophylli.
